# Cell wall > pectin > rhamnogalacturonan I > modification and degradation

Organism: Cyanidioschyzon merolae
Source: MapMan bin assignment (Mercator4 X4, Ensembl Plants 39)

Cell wall > pectin > rhamnogalacturonan I > modification and degradation > beta-galactosidase (1):
- CYME_CMP078C (probable beta-galactosidase)

Identifier: 21.3.2.2
Parent bin: Cell wall > pectin > rhamnogalacturonan I
Child terms with annotated genes: Cell wall > pectin > rhamnogalacturonan I > modification and degradation > beta-galactosidase (1)
